Organism: Punica granatum. Proteins placed by automatic annotation (unreviewed entries).

Member: molybdopterin-synthase adenylyltransferase (EC 2.7.7.80); molybdopterin synthase sulfurtransferase (EC 2.8.1.11). Genes: MOCS3 (CDL15_Pgr012118, A0A218XM71)
  [molybdopterin-synthase sulfur-carrier protein]-C-terminal Gly-Gly + ATP + H(+) = [molybdopterin-synthase sulfur-carrier protein]-C-terminal Gly-Gly-AMP + diphosphate [RHEA:43616]
  [molybdopterin-synthase sulfur-carrier protein]-C-terminal Gly-Gly-AMP + S-sulfanyl-L-cysteinyl-[cysteine desulfurase] + AH2 = [molybdopterin-synthase sulfur-carrier protein]-C-terminal-Gly-aminoethanethioate + L-cysteinyl-[cysteine desulfurase] + A + AMP + 2 H(+) [RHEA:48612]
Member: tRNA carboxymethyluridine synthase (EC 2.3.1.311). Genes: CRG98_012952 (A0A2I0KEC3)
  uridine(34) in tRNA + acetyl-CoA + S-adenosyl-L-methionine + H2O = 5-(carboxymethyl)uridine(34) in tRNA + 5'-deoxyadenosine + L-methionine + CoA + 2 H(+) [RHEA:61020]
Other members. Genes: LOC116207948 (A0A218VWR1), CDL15_Pgr025974 (A0A218WB77), CDL15_Pgr020305 (A0A218Y2X0), CRG98_049166 (A0A2I0HFP0), CRG98_047276 (A0A2I0HKT0), CRG98_022666 (A0A2I0JKX9), CRG98_005019 (A0A2I0L1V7), CRG98_004032 (A0A2I0L4J5), LOC116188107 (A0A6P8BQT7), LOC116193126 (A0A6P8C2P0), LOC116195906 (A0A6P8CBG4), LOC116202588 (A0A6P8D0Z7), LOC116209269 (A0A6P8DWG8), LOC116214207 (A0A6P8EF04), LOC116215653 (A0A6P8EKP8)

Pathway: 5-methoxycarbonylmethyl-2-thiouridine-tRNA biosynthesis (trna modification) in Punica granatum.
